Organism: Lactuca sativa
Source: MapMan bin assignment (PLAZA 5.0)

Genes assigned to this bin (7):
Lsat_1_v5_gn_8_96981, Lsat_1_v5_gn_3_48380, Lsat_1_v5_gn_7_106040, Lsat_1_v5_gn_6_5381, Lsat_1_v5_gn_8_26020, Lsat_1_v5_gn_3_137381, Lsat_1_v5_gn_7_4241

MapMan bin: RNA biosynthesis > transcriptional regulation > transcription factor (ARID)
Identifier: 15.5.25
Parent bin: RNA biosynthesis > transcriptional regulation
